Organism: Glycine max
Source: MapMan bin assignment (MapMan store resource 533)

Bifunctional 6-phosphofructo-2-kinase and fructose-2,6-bisphosphatase (5):
- glyma.11g172200
- LOC100796785 (6-phosphofructo-2-kinase/fructose-2,6-bisphosphatase)
- LOC100798990 (6-phosphofructo-2-kinase/fructose-2,6-bisphosphatase)
- LOC100800965 (6-phosphofructo-2-kinase/fructose-2,6-bisphosphatase)
- LOC100816757 (6-phosphofructo-2-kinase/fructose-2,6-bisphosphatase)

MapMan bin: Carbohydrate metabolism > sucrose metabolism > regulation of sucrose/starch partitioning
Identifier: 3.1.5
Parent bin: Carbohydrate metabolism > sucrose metabolism
Child terms with annotated genes: Carbohydrate metabolism > sucrose metabolism > regulation of sucrose/starch partitioning > bifunctional 6-phosphofructo-2-kinase and fructose-2,6-bisphosphatase (5)
